# beta-Alanine metabolism - Bacteroides helcogenes
KEGG pathway bhl00410
Organism: Bacteroides helcogenes (Prokaryotes > Bacteria > Bacteroidota > Bacteroides)
Derived from the reference map by orthology, which does not show that the pathway is active here.
Class: Metabolism > Metabolism of other amino acids

Reactions:
- beta-Alanine => Pantothenate. ATP + (R)-Pantoate + beta-Alanine <=> AMP + Diphosphate + Pantothenate (R02473, EC 6.3.2.1). Catalysed by pantoate--beta-alanine ligase: Bache_1458.
- L-Aspartate => beta-Alanine. L-Aspartate <=> beta-Alanine + CO2 (R00489, EC 4.1.1.11). Catalysed by aspartate 1-decarboxylase: Bache_1459.
